Pathway: Nucleotide excision repair - Candidatus Protofrankia datiscae
KEGG pathway fsy03420
Organism: Candidatus Protofrankia datiscae (Prokaryotes > Bacteria > Actinomycetota > Protofrankia)
Genes are placed on KEGG's reference pathway by orthology. The organism may not use every step.
Class: Genetic Information Processing > Replication and repair

Genes
FsymDg_0750: transcription-repair coupling factor [K03723; EC 5.6.2.4]
FsymDg_2165: UvrABC system protein A [K03701]
FsymDg_2144: UvrABC system protein B [K03702]
FsymDg_2167: UvrABC system protein C [K03703]
FsymDg_0907: UvrD/REP helicase [K03657; EC 5.6.2.4]
FsymDg_0919: UvrD/REP helicase [K03657; EC 5.6.2.4]
FsymDg_3898: ATP-dependent DNA helicase PcrA [K03657; EC 5.6.2.4]
FsymDg_2135: DNA polymerase I [K02335; EC 2.7.7.7]
FsymDg_3774: DNA ligase [K01972; EC 6.5.1.2]
FsymDg_4447: helicase domain-containing protein [K10843; EC 5.6.2.4]
